Pseudomonas aeruginosa PA_D21
=============================

Carbohydrate-active enzymes of this genome, by CAZy family (locus or protein name [GenBank protein]).
Taxonomy ID: 287
Lineage: cellular organisms; Bacteria; Pseudomonadati; Pseudomonadota; Gammaproteobacteria; Pseudomonadales; Pseudomonadaceae; Pseudomonas; group; Pseudomonas aeruginosa
Glycoside Hydrolases (GH) in 34 proteins; GlycosylTransferases (GT) in 46 proteins; Polysaccharide Lyases (PL) in 3 proteins; Carbohydrate Esterases (CE) in 4 proteins; Auxiliary Activitys (AA) in 1 proteins; Carbohydrate-Binding Modules (CBM) in 13 proteins

GH1 (1): A7329_26865 [AON39434.1]
GH3 (2): A7329_17470 [AON37651.1]; A7329_10370 [AON36303.1]
GH13 (3): A7329_15255 [AON37232.1]; A7329_15305 [AON37242.1]; A7329_15310 [AON37243.1]
GH17+GT2 (1): A7329_20335 [AON38209.1]
GH18+CBM12 (1): A7329_14425 [AON37077.1]
GH19 (3): A7329_03200 [AON34935.1]; A7329_05865 [AON35437.1]; A7329_07185 [AON35691.1]
GH23 (3): A7329_10295 [AON36288.1]; A7329_11085 [AON36441.1]; A7329_06220 [AON35503.1]
GH23+CBM50+CBM50+CBM50 (1): A7329_17000 [AON37566.1]
GH24 (1): A7329_28260 [AON39702.1]
GH37 (1): A7329_13870 (TreA) [AON36967.1]
GH39 (1): A7329_14735 [AON37136.1]
GH50 (1): A7329_21130 [AON38363.1]
GH73 (1): A7329_20930 [AON38323.1]
GH77 (1): A7329_15250 [AON37231.1]
GH102 (1): A7329_20040 [AON38151.1]
GH103 (4): A7329_04720 [AON35221.1]; A7329_24260 [AON38942.1]; A7329_04760 [AON35229.1]; A7329_20295 [AON38201.1]
GH166+CE21 (1): A7329_10070 [AON36245.1]
GH186 (1): A7329_27625 (MdoG) [AON39581.1]
GHnc (3): A7329_04725 [AON35222.1]; A7329_14770 [AON37143.1]; A7329_10585 [AON40184.1]
GT1 (1): A7329_07915 [AON35833.1]
GT2 (10): A7329_07615 [AON40173.1]; A7329_27620 [AON39580.1]; A7329_26300 [AON39323.1]; A7329_21300 [AON38394.1]; A7329_07555 [AON35762.1]; A7329_19210 [AON37991.1]; A7329_14755 [AON37140.1]; A7329_23205 [AON38744.1]; A7329_20665 [AON38272.1]; A7329_27235 [AON39504.1]
GT2+GT2 (1): A7329_20875 [AON38313.1]
GT4 (17): A7329_29930 [AON40015.1]; A7329_23575 [AON38808.1]; A7329_09315 [AON36106.1]; A7329_19205 [AON37990.1]; A7329_19235 [AON37995.1]; A7329_14740 [AON37137.1]; A7329_27285 [AON39513.1]; A7329_29895 [AON40008.1]; A7329_10095 [AON36250.1]; A7329_29935 [AON40016.1]; A7329_14725 [AON37134.1]; A7329_27255 [AON39507.1]; A7329_14730 [AON37135.1]; A7329_29890 [AON40007.1]; A7329_22305 [AON38579.1]; A7329_19215 [AON37992.1]; A7329_29900 [AON40009.1]
GT5 (1): A7329_15240 [AON37230.1]
GT9 (3): A7329_27290 [AON39514.1]; A7329_27295 [AON39515.1]; A7329_22555 [AON38626.1]
GT19 (1): A7329_06830 [AON35624.1]
GT28 (1): A7329_24095 [AON38910.1]
GT30 (1): A7329_27175 [AON39492.1]
GT35 (1): A7329_15350 [AON37251.1]
GT51 (3): A7329_27460 [AON39548.1]; A7329_01945 [AON40144.1]; A7329_25635 [AON40276.1]
GT83 (1): A7329_07540 [AON35759.1]
GT104 (1): A7329_11155 [AON36453.1]
GT119 (2): A7329_24100 [AON38911.1]; A7329_04715 [AON35220.1]
GT121 (1): A7329_27230 [AON39503.1]
PL5 (1): A7329_07585 (AlgL) [AON35768.1]
PL7 (2): A7329_17170 [AON40221.1]; A7329_20315 [AON38205.1]
CE4 (1): A7329_18560 [AON37864.1]
CE9 (1): A7329_06250 [AON35509.1]
CE11 (1): A7329_24065 [AON38904.1]
AA10+CBM73 (1): A7329_22255 [AON38569.1]
CBM48+GH13 (3): A7329_15265 [AON37234.1]; A7329_15245 [AON40208.1]; A7329_15300 [AON37241.1]
CBM50 (5): A7329_26965 [AON39452.1]; A7329_06930 [AON35643.1]; A7329_00100 [AON34338.1]; A7329_28490 [AON39745.1]; A7329_26835 [AON39428.1]
CBMnc+CBM22 (1): A7329_11810 [AON36574.1]